GMP biosynthesis in Deinococcus phoenicis

Class: Purine metabolism. Proteins placed by automatic annotation (unreviewed entries).

Sub-pathway: GMP from XMP (L-Gln route)
Step 1 of 1: GMP synthase (glutamine-hydrolyzing) (EC 6.3.5.2). Genes: guaA (DEIPH_ctg040orf0072, A0A016QP16)
  XMP + L-glutamine + ATP + H2O = GMP + L-glutamate + AMP + diphosphate + 2 H(+) [RHEA:11680]
